A KEGG organism pathway
Organism: Chryseobacterium wangxinyae (Prokaryotes > Bacteria > Bacteroidota > Chryseobacterium)
Projected from a reference pathway through KEGG orthologs, so not all of it need apply to this organism.
Only part of this genome's gene assignments is listed here.

Reactions
  (2S,4S)-4-Hydroxy-2,3,4,5-tetrahydrodipicolinate => 2,3,4,5-Tetrahydrodipicolinate. 2,3,4,5-Tetrahydrodipicolinate + NAD+ + H2O <=> (2S,4S)-4-Hydroxy-2,3,4,5-tetrahydrodipicolinate + NADH + H+ (R04198, EC 1.17.1.8). Catalysed by 4-hydroxy-tetrahydrodipicolinate reductase: dapB (PGH12_01150), dapB (PGH12_07330).
  (2S,4S)-4-Hydroxy-2,3,4,5-tetrahydrodipicolinate => 2,3,4,5-Tetrahydrodipicolinate. 2,3,4,5-Tetrahydrodipicolinate + NADP+ + H2O <=> (2S,4S)-4-Hydroxy-2,3,4,5-tetrahydrodipicolinate + NADPH + H+ (R04199, EC 1.17.1.8). Catalysed by 4-hydroxy-tetrahydrodipicolinate reductase: dapB.
  LL-2,6-Diaminoheptanedioate <=> meso-2,6-Diaminoheptanedioate (R02735, EC 5.1.1.7). Catalysed by diaminopimelate epimerase: dapF (PGH12_00240).

Name of this pathway: Lysine biosynthesis - Chryseobacterium wangxinyae
KEGG pathway cwg00300
Class: Metabolism > Amino acid metabolism
